A KEGG organism pathway
Organism: Lysinibacillus canaveralius 3P01SB
Projected from a reference pathway through KEGG orthologs, so not all of it need apply to this organism.
Only part of this genome's gene assignments is listed here.

## Genes
- atpE (AA0Y26_02315): F-type H+-transporting ATPase subunit c [K02110]
- atpA (AA0Y26_02330): F-type H+/Na+-transporting ATPase subunit alpha [K02111; EC 7.1.2.2, 7.2.2.1]
- atpD (AA0Y26_02340): F-type H+/Na+-transporting ATPase subunit beta [K02112; EC 7.1.2.2, 7.2.2.1]

Name of this pathway: Photosynthesis - Lysinibacillus canaveralius 3P01SB
KEGG pathway lcan00195
Class: Metabolism > Energy metabolism

## Modules complete in this genome
- F-type ATPase, prokaryotes and chloroplasts (M00157)
